# Sulfur metabolism - Aureliella helgolandensis
KEGG pathway ahel00920
Organism: Aureliella helgolandensis (Prokaryotes > Bacteria > Planctomycetota > Aureliella)
Genes are placed on KEGG's reference pathway by orthology. The organism may not use every step.
Class: Metabolism > Energy metabolism

Sulfur is an essential element for life and the metabolism of organic sulfur compounds plays an important role in the global sulfur cycle. Sulfur occurs in various oxidation states ranging from +6 in sulfate to -2 in sulfide (H2S). Sulfate reduction can occur in both an energy consuming assimilatory pathway and an energy producing dissimilatory pathway. The assimilatory pathway, which is found in a wide range of organisms, produces reduced sulfur compounds for the biosynthesis of S-containing amino acids and does not lead to direct excretion of sulfide. In the dissimilatory pathway, which is restricted to obligatory anaerobic bacterial and archaeal lineages, sulfate (or sulfur) is the terminal electron acceptor of the respiratory chain producing large quantities of inorganic sulfide. Both pathways start from the activation of sulfate by reaction with ATP to form adenylyl sulfate (APS). In the assimilatory pathway APS is converted to 3'-phosphoadenylyl sulfate (PAPS) and then reduced to sulfite, and sulfite is further reduced to sulfide by the assimilatory sulfite reductase. In the dissimilatory pathway APS is directly reduced to sulfite, and sulfite is further reduced to sulfide by the dissimilatory sulfite reductase. The capacity for oxidation of sulfur is quite widespread among bacteria and archaea, comprising phototrophs and chemolithoautotrophs. The SOX (sulfur-oxidation) system is a well-known sulfur oxidation pathway and is found in both photosynthetic and non-photosynthetic sulfur-oxidizing bacteria. Green sulfur bacteria and purple sulfur bacteria carry out anoxygenic photosynthesis with reduced sulfur compounds such as sulfide and elemental sulfur, as well as thiosulfate (in some species with the SOX system), as the electron donor for photoautotrophic growth. In some chemolithoautotrophic sulfur oxidizers (such as Thiobacillus denitrificans), it has been suggested that dissimilatory sulfur reduction enzymes operate in the reverse direction, forming a sulfur oxidation pathway from sulfite to APS and then to sulfate.

Assimilatory sulfate reduction, sulfate => H2S (module M00176, complete in this genome):
1) Sulfate <=> Adenylyl sulfate. ATP + Sulfate <=> Diphosphate + Adenylyl sulfate (R00529, EC 2.7.7.4). Catalysed by bifunctional enzyme CysN/CysC: cysNC (Q31a_05550); sulfate adenylyltransferase subunit 2: cysD (Q31a_05560).
2) Adenylyl sulfate => 3'-Phosphoadenylyl sulfate. ATP + Adenylyl sulfate <=> ADP + 3'-Phosphoadenylyl sulfate (R00509, EC 2.7.1.25). Catalysed by adenylylsulfate kinase: cysC (Q31a_23890); bifunctional enzyme CysN/CysC: cysNC.
3) 3'-Phosphoadenylyl sulfate => Sulfite. Thioredoxin + 3'-Phosphoadenylyl sulfate <=> Thioredoxin disulfide + Sulfite + Adenosine 3',5'-bisphosphate (R02021, EC 1.8.4.8). Catalysed by phosphoadenosine phosphosulfate reductase: cysH (Q31a_45590).
4) Sulfite <=> Hydrogen sulfide. Hydrogen sulfide + 3 NADP+ + 3 H2O <=> Sulfite + 3 NADPH + 3 H+ (R00858, EC 1.8.1.2). Catalysed by sulfite reductase (NADPH) flavoprotein alpha-component: cysJ (Q31a_61800). Alternatively: Hydrogen sulfide + 6 Oxidized ferredoxin + 3 H2O <=> Sulfite + 6 Reduced ferredoxin + 6 H+ (R00859, EC 1.8.7.1). Catalysed by sulfite reductase (ferredoxin): sir_1 (Q31a_01150), cysI (Q31a_34100).

Cysteine biosynthesis, serine => cysteine (module M00021, complete in this genome):
1) L-Serine => O-Acetyl-L-serine. L-Serine + Acetyl-CoA <=> O-Acetyl-L-serine + CoA (R00586, EC 2.3.1.30). Catalysed by serine O-acetyltransferase: cysE (Q31a_06960).
2) O-Acetyl-L-serine + Hydrogen sulfide => L-Cysteine. O-Acetyl-L-serine + Hydrogen sulfide <=> L-Cysteine + Acetate (R00897, EC 2.5.1.47). Catalysed by cysteine synthase: cysK1 (Q31a_09680).

Further reactions:
  3'-Phosphoadenylyl sulfate => Adenylyl sulfate. 3'-Phosphoadenylyl sulfate + H2O <=> Adenylyl sulfate + Orthophosphate (R00508, EC 3.1.3.7). Catalysed by bifunctional oligoribonuclease and PAP phosphatase NrnA: Q31a_58690.
  O-Succinyl-L-homoserine + Hydrogen sulfide => Succinate + L-Homocysteine. O-Succinyl-L-homoserine + Hydrogen sulfide <=> L-Homocysteine + Succinate (R01288, EC 2.5.1.48). Catalysed by cystathionine gamma-synthase: metC_2 (Q31a_02090).
  L-Homoserine => O-Succinyl-L-homoserine. Succinyl-CoA + L-Homoserine <=> CoA + O-Succinyl-L-homoserine (R01777, EC 2.3.1.46). Catalysed by homoserine O-acetyltransferase/O-succinyltransferase: metX (Q31a_03680).

Modules complete in this genome:
  Cysteine biosynthesis, serine => cysteine (M00021)
  Assimilatory sulfate reduction, sulfate => H2S (M00176)
